A KEGG organism pathway
Organism: Baudoinia panamericana (Eukaryotes > Fungi > Ascomycetes > Dothideomycetes)
Genes are placed on KEGG's reference pathway by orthology. The organism may not use every step.
Only part of this genome's gene assignments is listed here.

## Interactions and regulation (reference wiring, genes placed by orthology)
- Key: -> activation, -| inhibition, => induced expression, =| repressed expression, --- binding, -+- dissociation, ..> indirect effect, -/- lost interaction, ... state change.
- 3',5'-Cyclic AMP -> BAUCODRAFT_75293 [PKA]/BAUCODRAFT_84800 [PKA]

## Genes
- BAUCODRAFT_75293: hypothetical protein [K04345; EC 2.7.11.11]
- BAUCODRAFT_84800: hypothetical protein [K04345; EC 2.7.11.11]
- BAUCODRAFT_126762: hypothetical protein [K04513]
- BAUCODRAFT_33279: hypothetical protein [K04513]
- BAUCODRAFT_65159: hypothetical protein [K04630]

Name of this pathway: Hormone signaling - Baudoinia panamericana
KEGG pathway bcom04081
Class: Environmental Information Processing > Signaling molecules and interaction
